A KEGG organism pathway
Organism: Bombus pascuorum (common carder bee) (Eukaryotes > Animals > Insects > Hymenoptera)
Projected from a reference pathway through KEGG orthologs, so not all of it need apply to this organism.

## Interactions and regulation (reference wiring, genes placed by orthology)
Sec13/Sec31 binds Sec23/Sec24CD and Sar1.
132906702 [PREB] activates Sar1.
Ero1L activates Pdi group (Pdi, CaBP1, wbl, prtp).
132913619 [BCAP31] binds the complex of l(1)G0320/SsRbeta/Tapdelta + Sec61alpha/Sec61beta/132906243 [SEC61G].
Svip inhibits Gint3 group (Gint3, 132909559 [UBXN1_4], 132911323 [UBXN1_4], 132912413 [NSFL1C]) and Npl4.
Svip binds TER94.
Gint3 group binds TER94.
Npl4 binds TER94 and Ufd1-like.
PEK activates eIF2alpha by phosphorylation.
eIF2alpha activates crc.
wfs1 inhibits Atf6.
Ire1 activates Xbp1.
Ask1 activates 132905483 [MAP2K7].
132905483 [MAP2K7] activates bsk.

## Genes
132912609: dolichyl-diphosphooligosaccharide---protein glycosyltransferase subunit 4 [K00730]
GCS1 (132911637): uncharacterized protein LOC132911637 isoform X1 [K01228; EC 3.2.1.106]
alpha-Man-Ia (132909885): mannosyl-oligosaccharide 1,2-alpha-mannosidase IA isoform X1 [K01230; EC 3.2.1.113]
Pngl (132913887): peptide-N(4)-(N-acetyl-beta- glucosaminyl)asparagine amidase [K01456; EC 3.5.1.52]
SkpA (132908092): S-phase kinase-associated protein 1 [K03094]
eIF2alpha (132914117): translation initiation factor 2 subunit 1 [K03237]
132904536: heat shock 70 kDa protein cognate 4-like isoform X1 [K03283]
Cul1 (132913279): cullin 1 [K03347]
Roc1a (132907852): RING-box protein 1A isoform X1 [K03868; EC 2.3.2.32]
132910420: heat shock protein 83 [K04079]
Hsp90 (132916221): heat shock protein 83-like [K04079]
crc (132908919): cyclic AMP-dependent transcription factor ATF-4 [K04374]
Ask1 (132912223): mitogen-activated protein kinase kinase kinase 15 isoform X1 [K04426; EC 2.7.11.25]
132905483: dual specificity mitogen-activated protein kinase kinase hemipterous-like [K04431; EC 2.7.12.2]
bsk (132905511): stress-activated protein kinase JNK isoform X1 [K04440; EC 2.7.11.24]
Ubqn (132909571): ubiquilin [K04523]
132914785: ubiquitin-conjugating enzyme E2 J2-like [K04554; EC 2.3.2.23]
Ubc7 (132916201): ubiquitin-conjugating enzyme E2 G2 [K04555; EC 2.3.2.23]
park (132913130): E3 ubiquitin-protein ligase parkin [K04556; EC 2.3.2.31]
Tapdelta (132912944): translocon-associated protein subunit delta [K04571]
GCS2alpha (132910453): neutral alpha-glucosidase AB isoform X1 [K05546; EC 3.2.1.207]
eff (132909838): ubiquitin-conjugating enzyme E2-17 kDa [K06689; EC 2.3.2.23]
Stt3A (132907486): dolichyl-diphosphooligosaccharide--protein glycosyltransferase subunit STT3A [K07151; EC 2.4.99.18]
Stt3B (132912477): dolichyl-diphosphooligosaccharide--protein glycosyltransferase subunit STT3B isoform X1 [K07151; EC 2.4.99.18]
132906243: protein transport protein SEC61 subunit gamma and related proteins [K07342]
S2P (132908243): membrane-bound transcription factor site-2 protease [K07765; EC 3.4.24.85]
Sar1 (132911710): GTP-binding protein SAR1 [K07953; EC 3.6.5.-]
132914852: calnexin [K08054]
ERp60 (132910494): protein disulfide-isomerase A3 [K08056; EC 5.3.4.1]
Calr (132914834): calreticulin isoform X1 [K08057]
GCS2beta (132908075): protein kinase C substrate 80K-H [K08288]
S1P (132912571): membrane-bound transcription factor site-1 protease [K08653; EC 3.4.21.112]
Ire1 (132913422): serine/threonine-protein kinase/endoribonuclease IRE1 isoform X1 [K08852; EC 2.7.11.1, 3.1.26.-]
PEK (132916831): eukaryotic translation initiation factor 2-alpha kinase [K08860; EC 2.7.11.1]
Xbp1 (132912816): X box-binding protein 1 [K09027]
Atf6 (132905383): cyclic AMP-dependent transcription factor ATF-6 alpha [K09054]
Sec61beta (132904890): protein transport protein SEC61 subunit beta [K09481]
Hsc70Cb (132907791): heat shock protein 110kDa [K09485]
Grp170 (132908500): hypoxia up-regulated 1 [K09486]
Gp93 (132914769): heat shock protein 90kDa beta [K09487]
Hsc70-3 (132905249): endoplasmic reticulum chaperone BiP isoform X1 [K09490; EC 5.6.1.10]
Droj2 (132910021): DnaJ homolog subfamily A member 1 [K09502]
132912807: DnaJ homolog subfamily B member 1 [K09507]
shv (132906166): DnaJ homolog subfamily B member 11 [K09517]
132915414: DnaJ homolog subfamily B member 12 [K09518]
132914405: DnaJ homolog subfamily C member 1 [K09521]
P58IPK (132908659): DnaJ homolog subfamily C member 3 [K09523]
132907361: DnaJ homolog subfamily C member 5 [K09525]
Sec63 (132907956): translocation protein SEC63 [K09540]
132910927: protein lethal(2)essential for life-like [K09542]
132916373: BCL2-associated athanogene 2 [K09556]
STUB1 (132904495): E3 ubiquitin-protein ligase CHIP [K09561; EC 2.3.2.27]
132910983: hsp70-interacting protein [K09562]
Pdi (132909247): protein disulfide-isomerase [K09580; EC 5.3.4.1]
CaBP1 (132908957): protein disulfide-isomerase A6 homolog [K09584; EC 5.3.4.1]
wbl (132907993): endoplasmic reticulum protein 29 [K09586]
ergic53 (132911208): lectin, mannose-binding 1 [K10080]
132912142: lectin, mannose-binding 2 [K10082]
Edem1 (132914048): ER degradation enhancer, mannosidase alpha-like 2 [K10085]
Edem2 (132910733): ER degradation enhancer, mannosidase alpha-like 3 [K10086]
132910497: F-box protein 6 [K10100]
Ube2g1 (132905313): ubiquitin-conjugating enzyme E2 G1 [K10575; EC 2.3.2.23]
132909798: ubiquitin-conjugating enzyme E2 J1-like [K10578; EC 2.3.2.23]
Ube4B (132907182): ubiquitin conjugation factor E4 B [K10597; EC 2.3.2.27]
132914831: E3 ubiquitin-protein ligase AMFR-like [K10636; EC 2.3.2.36]
MARCH6 (132913170): E3 ubiquitin-protein ligase MARCHF6 [K10661; EC 2.3.2.27]
132905591: E3 ubiquitin-protein ligase RNF185-like [K10666; EC 2.3.2.27]
Rad23 (132904552): UV excision repair protein RAD23 homolog A-like [K10839]
Ero1L (132908165): ERO1-like protein alpha [K10950; EC 1.8.4.-]
Sec61alpha (132914738): protein transport protein SEC61 subunit alpha [K10956]
Der-1 (132908737): Derlin-1 [K11519]
Uggt (132908882): UDP-glucose:glycoprotein glucosyltransferase isoform X1 [K11718; EC 2.4.1.-]
132916473: ataxin-3 [K11863; EC 3.4.22.-]
Trp1 (132905196): translocation protein SEC62 [K12275]
Rpn1 (132906450): dolichyl-diphosphooligosaccharide---protein glycosyltransferase subunit 1 (ribophorin I) [K12666]
OstDelta (132909121): dolichyl-diphosphooligosaccharide---protein glycosyltransferase subunit 2 (ribophorin II) [K12667]
Dad1 (132914832): dolichyl-diphosphooligosaccharide---protein glycosyltransferase subunit DAD1/OST2 [K12668]
Ost48 (132914404): dolichyl-diphosphooligosaccharide---protein glycosyltransferase subunit DDOST/WBP1 [K12670]
l(1)G0320 (132908732): translocon-associated protein subunit alpha [K13249]
SsRbeta (132910961): translocon-associated protein subunit beta [K13250]
TER94 (132907012): transitional endoplasmic reticulum ATPase TER94 [K13525]
Yod1 (132914097): ubiquitin thioesterase OTU1 [K13719; EC 3.1.2.-]
prtp (132915486): thioredoxin domain-containing protein 5 homolog [K13984; EC 5.3.4.1]
Der-2 (132914444): Derlin-2/3 [K13989]
Sil1 (132910514): nucleotide exchange factor SIL1 [K14001]
132906702: prolactin regulatory element-binding protein [K14003]
Sec13 (132912525): protein SEC13 homolog [K14004]
Sec31 (132904942): protein transport protein SEC31 [K14005]
Sec23 (132906308): protein transport protein SEC23 [K14006]
Sec24CD (132916583): protein transport protein Sec24C [K14007]
132910050: endoplasmic reticulum lectin 1 [K14008]
132913619: B-cell receptor-associated protein 31 [K14009]
TRAM (132908841): translocating chain-associated membrane protein 1 [K14010]
Gint3 (132906153): UBX domain-containing protein 6 [K14011]
132912413: UBX domain-containing protein 1 [K14012]
Svip (132908226): small VCP/p97-interacting protein [K14014]
Npl4 (132906850): nuclear protein localization protein 4 [K14015]
Ufd1-like (132904840): ubiquitin fusion degradation protein 1 [K14016]
Plap (132914397): phospholipase A-2-activating protein [K14018]
wfs1 (132912123): wolfamin [K14020]
132910642: selenoprotein S [K14025]
Hrd3 (132914555): SEL1 protein [K14026]
Ostgamma (132909842): dolichyl-diphosphooligosaccharide---protein glycosyltransferase subunit MAGT1/TUSC3 [K19478]
alpha-Man-Ib (132913604): endoplasmic reticulum mannosyl-oligosaccharide 1,2-alpha-mannosidase [K23741; EC 3.2.1.209]
132909559: UBX domain-containing protein 1 [K24348]
132911323: UBX domain-containing protein 4 isoform X1 [K24348]
132913334: oligosaccharyltransferase complex subunit OSTC [K26501]
kud (132916438): transmembrane protein 258 [K26502]
132914877: dolichyl-diphosphooligosaccharide--protein glycosyltransferase subunit KCP2 [K28202]

This pathway is Protein processing in endoplasmic reticulum - Bombus pascuorum (common carder bee).
KEGG pathway bpas04141
Class: Genetic Information Processing > Folding, sorting and degradation
